Agmatine biosynthesis in Pseudoalteromonas translucida TAC125

Class: Amine and polyamine biosynthesis. Proteins placed by automatic annotation (unreviewed entries).

Sub-pathway: agmatine from L-arginine
Step 1 of 1: arginine decarboxylase (EC 4.1.1.19). Genes: speA (PSHAa1075, Q3IKA4)
  L-arginine + H(+) = agmatine + CO2 [RHEA:17641]
